MapMan bin: Protein modification > phosphorylation > TKL protein kinase superfamily > receptor-like protein kinase (RLCK-V)
Species: Lactuca sativa
Database: MapMan bin assignment (PLAZA 5.0)
Identifier: 18.4.1.35
Parent bin: Protein modification > phosphorylation > TKL protein kinase superfamily

Genes assigned to this bin (9):
Lsat_1_v5_gn_1_21660, Lsat_1_v5_gn_5_118580, Lsat_1_v5_gn_7_89320, Lsat_1_v5_gn_7_3500, Lsat_1_v5_gn_4_126840, Lsat_1_v5_gn_6_117800, Lsat_1_v5_gn_4_34601, Lsat_1_v5_gn_3_35181, Lsat_1_v5_gn_3_89261
